Organism: Ureibacillus massiliensis 4400831 = CIP 108448 = CCUG 49529. Proteins placed by automatic annotation (unreviewed entries).

Sub-pathway: glycine from L-serine
Step 1 of 1: glycine hydroxymethyltransferase (EC 2.1.2.1). Genes: glyA (CD30_01330, A0A0A3J6D5)
  (6R)-5,10-methylene-5,6,7,8-tetrahydrofolate + glycine + H2O = (6S)-5,6,7,8-tetrahydrofolate + L-serine [RHEA:15481]

Pathway: glycine biosynthesis (amino-acid biosynthesis) in Ureibacillus massiliensis 4400831 = CIP 108448 = CCUG 49529.
